Steroid degradation - Cohnella candida
KEGG pathway coh00984
Organism: Cohnella candida (Prokaryotes > Bacteria > Bacilli > Cohnella)
The steps and any description are KEGG's general ones. This genome's genes are matched to them by orthology.
Class: Metabolism > Xenobiotics biodegradation and metabolism

Reactions
- 3-Hydroxy-9,10-secoandrosta-1,3,5(10)-triene-9,17-dione => 3,4-Dihydroxy-9,10-secoandrosta-1,3,5(10)-triene-9,17-dione. 3-Hydroxy-9,10-secoandrosta-1,3,5(10)-triene-9,17-dione + Reduced FMN + Oxygen <=> 3,4-Dihydroxy-9,10-secoandrosta-1,3,5(10)-triene-9,17-dione + FMN + H2O (R09819, EC 1.14.14.12). Catalysed by 3-hydroxy-9,10-secoandrosta-1,3,5(10)-triene-9,17-dione monooxygenase: EAV92_02570.
- 3-[(3aS,4S,5R,7aS)-5-Hydroxy-7a-methyl-1-oxooctahydro-1H-inden-4-yl]-3-oxopropanoyl-CoA => Acetyl-CoA + (3aS,4S,5R,7aS)-5-Hydroxy-7a-methyl-1-oxooctahydro-1H-indene-4-carboxyl-CoA. 3-[(3aS,4S,5R,7aS)-5-Hydroxy-7a-methyl-1-oxooctahydro-1H-inden-4-yl]-3-oxopropanoyl-CoA + CoA <=> (3aS,4S,5R,7aS)-5-Hydroxy-7a-methyl-1-oxooctahydro-1H-indene-4-carboxyl-CoA + Acetyl-CoA (R13479, EC 2.3.1.16). Catalysed by acetyl-CoA acyltransferase: EAV92_15780, EAV92_22545.
- 9-Carboxy-6-methyl-3,7-dioxononanoyl-CoA => Acetyl-CoA + 7-Carboxy-4-methyl-5-oxoheptanoyl-CoA. 9-Carboxy-6-methyl-3,7-dioxononanoyl-CoA + CoA <=> 7-Carboxy-4-methyl-5-oxoheptanoyl-CoA + Acetyl-CoA (R13483, EC 2.3.1.16). Catalysed by acetyl-CoA acyltransferase: EAV92_15780, EAV92_22545.
- 3,24-Dioxocholest-4-en-26-oyl-CoA => Propanoyl-CoA + 3-Oxochol-4-en-24-oyl-CoA. 3,24-Dioxocholest-4-en-26-oyl-CoA + CoA <=> 3-Oxochol-4-en-24-oyl-CoA + Propanoyl-CoA (R13467, EC 2.3.1.16). Catalysed by acetyl-CoA acyltransferase: EAV92_15780, EAV92_22545.
- 3,22-Dioxochol-4-en-24-oyl-CoA => Acetyl-CoA + 3-Oxopregnene-20-carboxyl-CoA. 3,22-Dioxochol-4-en-24-oyl-CoA + CoA <=> 3-Oxopregnene-20-carboxyl-CoA + Acetyl-CoA (R13471, EC 2.3.1.16). Catalysed by acetyl-CoA acyltransferase: EAV92_15780, EAV92_22545.
